Pathway: Porphyrin metabolism - Streptomyces roseicoloratus
KEGG pathway sroc00860
Organism: Streptomyces roseicoloratus (Prokaryotes > Bacteria > Actinomycetota > Streptomyces)
Genes are placed on KEGG's reference pathway by orthology. The organism may not use every step.
Class: Metabolism > Metabolism of cofactors and vitamins

Heme biosynthesis, plants and bacteria, glutamate => heme (module M00121, partly present):
1) L-Glutamate => L-Glutamyl-tRNA(Glu). tRNA(Glu) + L-Glutamate + ATP <=> L-Glutamyl-tRNA(Glu) + Diphosphate + AMP (R05578, EC 6.1.1.17). Catalysed by glutamyl-tRNA synthetase: gltX (RGF97_08500).
2) L-Glutamyl-tRNA(Glu) => (S)-4-Amino-5-oxopentanoate. L-Glutamyl-tRNA(Glu) + NADPH + H+ <=> (S)-4-Amino-5-oxopentanoate + tRNA(Glu) + NADP+ (R04109, EC 1.2.1.70). Catalysed by glutamyl-tRNA reductase: RGF97_18850.
3) (S)-4-Amino-5-oxopentanoate => 5-Aminolevulinate. 5-Aminolevulinate <=> (S)-4-Amino-5-oxopentanoate (R02272, EC 5.4.3.8). Catalysed by glutamate-1-semialdehyde 2,1-aminomutase: RGF97_06785.
4) 5-Aminolevulinate => Porphobilinogen. 2 5-Aminolevulinate <=> Porphobilinogen + 2 H2O (R00036, EC 4.2.1.24). Catalysed by porphobilinogen synthase: hemB (RGF97_18865).
5) Porphobilinogen => Hydroxymethylbilane. Reaction R00084. No gene is listed for this step.
6) Hydroxymethylbilane => Uroporphyrinogen III. Hydroxymethylbilane <=> Uroporphyrinogen III + H2O (R03165, EC 4.2.1.75). Catalysed by uroporphyrinogen-III synthase: RGF97_20750.
7) Uroporphyrinogen III => Coproporphyrinogen III. Uroporphyrinogen III <=> Coproporphyrinogen III + 4 CO2 (R03197, EC 4.1.1.37). Catalysed by uroporphyrinogen decarboxylase: hemE (RGF97_05805).
8) Coproporphyrinogen III => Protoporphyrinogen IX. Coproporphyrinogen III + 2 S-Adenosyl-L-methionine <=> Protoporphyrinogen IX + 2 CO2 + 2 L-Methionine + 2 5'-Deoxyadenosine (R06895, EC 1.3.98.3). Catalysed by oxygen-independent coproporphyrinogen III oxidase: RGF97_03525.
9) Protoporphyrinogen IX => Protoporphyrin. Protoporphyrinogen IX + 3 Oxygen <=> Protoporphyrin + 3 Hydrogen peroxide (R03222, EC 1.3.3.4). Catalysed by protoporphyrinogen/coproporphyrinogen III oxidase: hemG (RGF97_05790). Alternatively: Protoporphyrinogen IX + 3 Quinone <=> Protoporphyrin + 3 Hydroquinone (R09489, EC 1.3.5.3). Catalysed by menaquinone-dependent protoporphyrinogen oxidase: RGF97_31620.
10) Protoporphyrin => Heme. Reaction R00310. No gene is listed for this step.

Siroheme biosynthesis, glutamyl-tRNA => siroheme (module M00846, partly present):
1) L-Glutamyl-tRNA(Glu) => (S)-4-Amino-5-oxopentanoate. Reaction R04109 (RGF97_18850), as in step 2 of module M00121.
2) (S)-4-Amino-5-oxopentanoate => 5-Aminolevulinate. Reaction R02272 (RGF97_06785), as in step 3 of module M00121.
3) 5-Aminolevulinate => Porphobilinogen. Reaction R00036 (hemB), as in step 4 of module M00121.
4) Porphobilinogen => Hydroxymethylbilane. Reaction R00084. No gene is listed for this step.
5) Hydroxymethylbilane => Uroporphyrinogen III. Reaction R03165 (RGF97_20750), as in step 6 of module M00121.
6) Uroporphyrinogen III => Precorrin 2. 2 S-Adenosyl-L-methionine + Uroporphyrinogen III <=> 2 S-Adenosyl-L-homocysteine + Precorrin 2 (R03194, EC 2.1.1.107). Catalysed by uroporphyrin-III C-methyltransferase / precorrin-2 dehydrogenase / sirohydrochlorin ferrochelatase: cobA (RGF97_28275).
7) Precorrin 2 => Sirohydrochlorin. Precorrin 2 + NAD+ <=> Sirohydrochlorin + NADH + H+ (R03947, EC 1.3.1.76). Catalysed by uroporphyrin-III C-methyltransferase / precorrin-2 dehydrogenase / sirohydrochlorin ferrochelatase: cobA.
8) Sirohydrochlorin => Siroheme. Siroheme + 2 H+ <=> Fe2+ + Sirohydrochlorin (R02864, EC 4.99.1.4). Catalysed by uroporphyrin-III C-methyltransferase / precorrin-2 dehydrogenase / sirohydrochlorin ferrochelatase: cobA.

Heme biosynthesis, bacteria, glutamyl-tRNA => coproporphyrin III => heme (module M00926, partly present):
1) L-Glutamyl-tRNA(Glu) => (S)-4-Amino-5-oxopentanoate. Reaction R04109 (RGF97_18850), as in step 2 of module M00121.
2) (S)-4-Amino-5-oxopentanoate => 5-Aminolevulinate. Reaction R02272 (RGF97_06785), as in step 3 of module M00121.
3) 5-Aminolevulinate => Porphobilinogen. Reaction R00036 (hemB), as in step 4 of module M00121.
4) Porphobilinogen => Hydroxymethylbilane. Reaction R00084. No gene is listed for this step.
5) Hydroxymethylbilane => Uroporphyrinogen III. Reaction R03165 (RGF97_20750), as in step 6 of module M00121.
6) Uroporphyrinogen III => Coproporphyrinogen III. Reaction R03197 (hemE), as in step 7 of module M00121.
7) Coproporphyrinogen III => Coproporphyrin III. Coproporphyrinogen III + 3 Oxygen <=> Coproporphyrin III + 3 Hydrogen peroxide (R04178, EC 1.3.3.15). Catalysed by protoporphyrinogen/coproporphyrinogen III oxidase: hemG.
8) Coproporphyrin III => Fe-coproporphyrin III. Reaction R11329. No gene is listed for this step.
9) Fe-coproporphyrin III => Heme. Fe-coproporphyrin III + 2 Hydrogen peroxide <=> Heme + 2 CO2 + 4 H2O (R11522, EC 1.3.98.5). Catalysed by hydrogen peroxide-dependent heme synthase: RGF97_05785.

Cobalamin biosynthesis, aerobic, uroporphyrinogen III => precorrin 2 => cobyrinate a,c-diamide (module M00925, partly present):
1) Uroporphyrinogen III => Precorrin 2. Reaction R03194 (cobA), as in step 6 of module M00846.
2) Precorrin 2 => Precorrin 3A. S-Adenosyl-L-methionine + Precorrin 2 <=> S-Adenosyl-L-homocysteine + Precorrin 3A + H+ (R03948, EC 2.1.1.130). Catalysed by precorrin-2 C20-methyltransferase / precorrin-3B C17-methyltransferase: RGF97_16985.
3) Precorrin 3A => Precorrin 3B. Reaction R05217. No gene is listed for this step.
4) Precorrin 3B => Precorrin 4. S-Adenosyl-L-methionine + Precorrin 3B <=> S-Adenosyl-L-homocysteine + Precorrin 4 (R05180, EC 2.1.1.131). Catalysed by precorrin-2 C20-methyltransferase / precorrin-3B C17-methyltransferase: RGF97_16985.
5) Precorrin 4 => Precorrin 5. S-Adenosyl-L-methionine + Precorrin 4 <=> S-Adenosyl-L-homocysteine + Precorrin 5 (R05181, EC 2.1.1.133). Catalysed by precorrin-4/cobalt-precorrin-4 C11-methyltransferase: cobM (RGF97_16960).
6) Precorrin 5 => Precorrin 6X. Reaction R05219. No gene is listed for this step.
7) Precorrin 6X => Precorrin 6Y. Reaction R05150. No gene is listed for this step.
8) Precorrin 6Y => Precorrin 8X. 2 S-Adenosyl-L-methionine + Precorrin 6Y <=> 2 S-Adenosyl-L-homocysteine + Precorrin 8X + CO2 (R05149, EC 2.1.1.132). Catalysed by precorrin-6B C5,15-methyltransferase / cobalt-precorrin-6B C5,C15-methyltransferase: cbiE (RGF97_16955), cbiE (RGF97_28265).
9) Precorrin 8X <=> Hydrogenobyrinate (R05177, EC 5.4.99.61). Catalysed by precorrin-8X/cobalt-precorrin-8 methylmutase: RGF97_16990.
10) Hydrogenobyrinate => Hydrogenobyrinate a,c diamide. Hydrogenobyrinate + 2 L-Glutamine + 2 ATP + 2 H2O <=> Hydrogenobyrinate a,c diamide + 2 Orthophosphate + 2 L-Glutamate + 2 ADP (R05224, EC 6.3.5.9). Catalysed by cobyrinic acid a,c-diamide synthase: RGF97_26740.
11) Hydrogenobyrinate a,c diamide => Cob(II)yrinate a,c diamide. Reaction R05227. No gene is listed for this step.

Cobalamin biosynthesis, cobyrinate a,c-diamide => cobalamin (module M00122, partly present):
1) Cob(II)yrinate a,c diamide => Adenosyl cobyrinate a,c diamide. 2 ATP + 2 Cob(II)yrinate a,c diamide + [Reduced NADPH---hemoprotein reductase] <=> 2 Triphosphate + 2 Adenosyl cobyrinate a,c diamide + [Oxidized NADPH---hemoprotein reductase] (R12184, EC 2.5.1.17). Catalysed by cob(I)alamin adenosyltransferase: RGF97_09350; cob(I)alamin adenosyltransferase: cobO (RGF97_26745).
2) Adenosyl cobyrinate a,c diamide => Adenosyl cobyrinate hexaamide. Adenosyl cobyrinate a,c diamide + 4 L-Glutamine + 4 ATP + 4 H2O <=> Adenosyl cobyrinate hexaamide + 4 L-Glutamate + 4 Orthophosphate + 4 ADP (R05225, EC 6.3.5.10). Catalysed by adenosylcobyric acid synthase: RGF97_26755.
3) Adenosyl cobyrinate hexaamide => Adenosyl cobinamide. ATP + Adenosyl cobyrinate hexaamide + (R)-1-Aminopropan-2-ol <=> ADP + Orthophosphate + Adenosyl cobinamide (R07302, EC 6.3.1.10). Catalysed by adenosylcobinamide-phosphate synthase: RGF97_26760.
4) Adenosyl cobinamide => Adenosyl cobinamide phosphate. Reaction R05221 or R06558. No gene is listed for this step.
* Alternative to steps 3-4: Adenosyl cobyrinate hexaamide => Adenosyl cobinamide phosphate. Adenosyl cobyrinate hexaamide + D-1-Aminopropan-2-ol O-phosphate + ATP <=> Adenosyl cobinamide phosphate + ADP + Orthophosphate (R06529, EC 6.3.1.10). Catalysed by adenosylcobinamide-phosphate synthase: RGF97_26760.
5) Adenosyl cobinamide phosphate => Adenosine-GDP-cobinamide. Reaction R05222. No gene is listed for this step.
6) New starting compound: Dimethylbenzimidazole => N1-(5-Phospho-alpha-D-ribosyl)-5,6-dimethylbenzimidazole. Reaction R04148. No gene is listed for this step.
7) N1-(5-Phospho-alpha-D-ribosyl)-5,6-dimethylbenzimidazole => alpha-Ribazole. N1-(5-Phospho-alpha-D-ribosyl)-5,6-dimethylbenzimidazole + H2O <=> alpha-Ribazole + Orthophosphate (R04594, EC 3.1.3.73). Catalysed by ribonuclease H / adenosylcobalamin/alpha-ribazole phosphatase: RGF97_24455.
8) Adenosine-GDP-cobinamide + alpha-Ribazole => Cobamide coenzyme. Cobamide coenzyme + GMP <=> Adenosine-GDP-cobinamide + alpha-Ribazole (R05223, EC 2.7.8.26). Catalysed by adenosylcobinamide-GDP ribazoletransferase: cobS (RGF97_25095).

Further reactions:
* Cobalt-sirohydrochlorin => Cobalt-factor III. Cobalt-sirohydrochlorin + S-Adenosyl-L-methionine <=> Cobalt-factor III + S-Adenosyl-L-homocysteine (R05808, EC 2.1.1.151). Catalysed by precorrin-2 C20-methyltransferase / precorrin-3B C17-methyltransferase: RGF97_16985.
* Cobalt-precorrin 4 => Cobalt-precorrin 5A. Cobalt-precorrin 4 + S-Adenosyl-L-methionine <=> Cobalt-precorrin 5A + S-Adenosyl-L-homocysteine (R05810, EC 2.1.1.271). Catalysed by precorrin-4/cobalt-precorrin-4 C11-methyltransferase: cobM.
* Cobalt-precorrin 5B => Cobalt-precorrin 6. Cobalt-precorrin 5B + S-Adenosyl-L-methionine <=> Cobalt-precorrin 6 + S-Adenosyl-L-homocysteine (R07773, EC 2.1.1.195). Catalysed by cobalt-precorrin-5B (C1)-methyltransferase: RGF97_16975.
* Cobalt-dihydro-precorrin 6 => Cobalt-precorrin 7. Cobalt-dihydro-precorrin 6 + S-Adenosyl-L-methionine <=> Cobalt-precorrin 7 + S-Adenosyl-L-homocysteine + CO2 (R07774, EC 2.1.1.196). Catalysed by precorrin-6B C5,15-methyltransferase / cobalt-precorrin-6B C5,C15-methyltransferase: cbiE.
* Cobalt-precorrin 7 => Cobalt-precorrin 8. Cobalt-precorrin 7 + S-Adenosyl-L-methionine <=> Cobalt-precorrin 8 + S-Adenosyl-L-homocysteine (R07775, EC 2.1.1.289). Catalysed by precorrin-6B C5,15-methyltransferase / cobalt-precorrin-6B C5,C15-methyltransferase: cbiE.
* Cobalt-precorrin 8 <=> Cobyrinate (R05814, EC 5.4.99.60). Catalysed by precorrin-8X/cobalt-precorrin-8 methylmutase: RGF97_16990.
* Cobyrinate => Cob(II)yrinate a,c diamide. Cobyrinate + 2 L-Glutamine + 2 ATP + 2 H2O <=> Cob(II)yrinate a,c diamide + 2 L-Glutamate + 2 ADP + 2 Orthophosphate (R05815, EC 6.3.5.11). Catalysed by cobyrinic acid a,c-diamide synthase: RGF97_26740.
* Cob(I)yrinate a,c diamide => Adenosyl cobyrinate a,c diamide. Cob(I)yrinate a,c diamide + ATP <=> Adenosyl cobyrinate a,c diamide + Triphosphate (R05220, EC 2.5.1.17). Catalysed by cob(I)alamin adenosyltransferase: RGF97_09350; cob(I)alamin adenosyltransferase: cobO.
* Uroporphyrinogen I => Coproporphyrinogen I. Uroporphyrinogen I <=> Coproporphyrinogen I + 4 CO2 (R04972, EC 4.1.1.37). Catalysed by uroporphyrinogen decarboxylase: hemE.
* Protoporphyrin => Magnesium protoporphyrin. ATP + Protoporphyrin + Magnesium cation + H2O <=> ADP + Orthophosphate + Magnesium protoporphyrin + 2 H+ (R03877, EC 6.6.1.1). Catalysed by magnesium chelatase subunit D: RGF97_26750.
* Fe2+ => Fe3+. Oxygen + 4 Fe2+ + 4 H+ <=> 4 Fe3+ + 2 H2O (R00078, EC 1.16.3.1). Catalysed by bacterioferritin: bfr (RGF97_25405).
* Biliverdin => Bilirubin. Bilirubin + Oxidised coenzyme F420-(gamma-Glu)n <=> Biliverdin + Reduced coenzyme F420-(gamma-Glu)n (R12481, EC 1.3.98.-). Catalysed by F420H(2)-dependent biliverdin reductase: RGF97_17435.
* Heme => Heme O. Heme + H2O + trans,trans-Farnesyl diphosphate <=> Heme O + Diphosphate (R07411, EC 2.5.1.141). Catalysed by heme o synthase: RGF97_26520.
* Heme O => Heme A. Heme O + H2O + 2 Acceptor <=> Heme A + 2 Reduced acceptor (R07412, EC 1.17.99.9). Catalysed by heme a synthase: RGF97_26535.
* Heme => Biliverdin + Fe2+. Heme + 6 Reduced ferredoxin + 3 Oxygen + 6 H+ <=> Biliverdin + Fe2+ + CO + 6 Oxidized ferredoxin + 3 H2O (R11579, EC 1.14.15.20). Catalysed by heme oxygenase (biliverdin-producing, ferredoxin): RGF97_24655.
* Cob(I)alamin => Cobamide coenzyme. ATP + Cob(I)alamin <=> Triphosphate + Cobamide coenzyme (R01492, EC 2.5.1.17). Catalysed by cob(I)alamin adenosyltransferase: RGF97_09350; cob(I)alamin adenosyltransferase: cobO.
* Cobinamide => Adenosyl cobinamide. ATP + Cobinamide <=> Triphosphate + Adenosyl cobinamide (R07268, EC 2.5.1.17). Catalysed by cob(I)alamin adenosyltransferase: RGF97_09350; cob(I)alamin adenosyltransferase: cobO.
